Organism: Chlamydomonas reinhardtii
Source: MapMan bin assignment (PLAZA 5.0)

Genes assigned to this bin (1):
- CHLRE_07g342150v5 (uncharacterized protein)

MapMan bin: Coenzyme metabolism > tetrapyrrol biosynthesis > 5-aminolevulinic acid formation > glutamyl-tRNA reductase
Identifier: 7.12.1.2
Parent bin: Coenzyme metabolism > tetrapyrrol biosynthesis > 5-aminolevulinic acid formation
